MapMan bin: Multi-process regulation > circadian clock system > evening oscillator protein (TOC1)
Species: Actinidia chinensis
Database: MapMan bin assignment (PLAZA 5.0)
Identifier: 27.1.3
Parent bin: Multi-process regulation > circadian clock system

Genes assigned to this bin (3):
- Actinidia19020
- Actinidia35011
- Actinidia37611
